L-alanine degradation via dehydrogenase pathway in Pelotomaculum thermopropionicum SI

Class: Amino-acid degradation. Proteins placed by automatic annotation (unreviewed entries).

Sub-pathway: NH(3) and pyruvate from L-alanine
Step 1 of 1: alanine dehydrogenase (EC 1.4.1.1). Genes: Ald (PTH_0658, A5D4H9)
  L-alanine + NAD(+) + H2O = pyruvate + NH4(+) + NADH + H(+) [RHEA:18405]
